AGORA2 Bacteroides pyogenes DSM20611: genome-scale metabolic model of Bacteroides pyogenes DSM20611 (version 2.01)
AGORA2 reconstructs the metabolism of human-associated microbes: drafts from KBase/ModelSEED refined with the DEMETER pipeline (Heinken et al. 2023, PMID 36658342).

The model has 1235 reactions, 1117 metabolites and 531 genes. Metabolites by compartment: cytosol 897, extracellular space 110, periplasm 110.

Subsystems (reactions, genes):
- Transport, periplasmatic: 222, 0
- Exchange/demand reaction: 120, 100
- Fatty acid synthesis: 117, 12
- Glycerophospholipid metabolism: 116, 18
- Nucleotide interconversion: 59, 33
- Lipopolysaccharide biosynthesis: 30, 9
- Vitamin B12 metabolism: 29, 18
- Folate metabolism: 26, 22
- Glycolysis/gluconeogenesis: 25, 27
- Arginine and proline metabolism: 24, 20
- Pyrimidine synthesis: 24, 19
- Valine, leucine, and isoleucine metabolism: 23, 11
- Cell wall biosynthesis: 19, 14
- Pentose phosphate pathway: 19, 19
- Peptide metabolism: 18, 4
- Glycine, serine, alanine, and threonine metabolism: 17, 19
- NAD metabolism: 17, 15
- Citric acid cycle: 16, 16
- Histidine metabolism: 15, 14
- Aminosugar metabolism: 14, 18
- Methionine and cysteine metabolism: 14, 13
- Starch and sucrose metabolism: 13, 12
- Fructose and mannose metabolism: 13, 15
- Vitamin B6 metabolism: 12, 8
- Pyruvate metabolism: 12, 13
- Purine synthesis: 12, 10
- Vitamin B2 metabolism: 12, 11
- CoA synthesis: 11, 9
- Phenylalanine metabolism: 11, 10
- Reactions with no subsystem: 11, 3
- Purine catabolism: 10, 10
- Propanoate metabolism: 10, 14
- Terpenoid backbone biosynthesis: 10, 7
- Pyrimidine catabolism: 10, 9
- Alanine and aspartate metabolism: 9, 12
- Ubiquinone and other terpenoid-quinone biosynthesis: 9, 8
- Glutamate metabolism: 8, 8
- Pentose and glucuronate interconversions: 7, 10
- Thiamine metabolism: 7, 13
- Biotin metabolism: 7, 6
- Fatty acid oxidation: 6, 5
- Lysine metabolism: 6, 5
- Galactose metabolism: 6, 9
- Urea cycle: 5, 5
- Tryptophan metabolism: 5, 2
- Nucleotide salvage pathway: 4, 3
- Transport, extracellular: 3, 0
- Tetrahydrobiopterin metabolism: 3, 2
- Porphyrin and chlorophyll metabolism: 3, 1
- Others: 3, 3
- Tyrosine metabolism: 3, 6
- Unassigned: 3, 3
- Aminobenzoate degradation: 2, 4
- Beta-alanine metabolism: 2, 2
- Glutathione metabolism: 2, 4
- Butanoate metabolism: 2, 2
- Cholesterol metabolism: 2, 2
- Nucleotide sugar metabolism: 2, 2
- Glyoxylate and dicarboxylate metabolism: 2, 2
- ROS detoxification: 2, 6
- Ascorbate and aldarate metabolism: 1, 1
- tRNA Charging: 1, 1
- Miscellaneous: 1, 0
- Squalene and cholesterol synthesis: 1, 3
- Inositol phosphate metabolism: 1, 1
- O-glycan degradation: 1, 1
- Heme synthesis: 1, 1
- Carbon fixation in photosynthetic organisms: 1, 2
- Steroid metabolism: 1, 1
- Plant polysaccharide degradation: 1, 1
- Sulfur metabolism: 1, 1

Biomass reaction biomass312: 0.0030965 10-Formyltetrahydrofolate + 0.0030965 2-Demethylmenaquinone 8 + 0.0030965 5-Methyltetrahydrofolate + 0.0030965 acyl carrier protein + 0.025011 Peptidoglycan polymer (n subunits) + 0.0030965 Adenosylcobalamin + 0.42793 L-alanine + 0.0030965 S-Adenosyl-L-methionine + 0.2467 L-arginine + 0.20083 L-asparagine + 0.20083 L-aspartate + 40.1102 ATP + 0.0030965 calcium(2+) + 0.0030965 Chloride + 0.010648 cardiolipin (tetraoctadecanoyl, n-C18:0) + 0.010648 cardiolipin (14-methyl-hexadecanoyl, anteiso-C17) + 0.010648 cardiolipin (15-methyl-hexadecanoyl, iso-C17) + 0.0030965 Coenzyme A + 0.0030965 Co2+ + 0.025011 core oligosaccharide lipid A + 0.084104 CTP + 0.0030965 Cu2+ + 0.076146 L-cysteine + 0.0174 dATP + 0.014643 dCTP + 0.014643 dGTP + DNA replication + 0.02504 dTDP-L-rhamnose + 0.0174 dTTP + 0.0030965 Flavin adenine dinucleotide oxidized + 0.0030965 Fe2+ + 0.0030965 Fe3+ + 0.21909 L-glutamine + 0.21909 L-glutamate + 0.50987 Glycine + 0.0030965 Reduced glutathione + 0.13541 GTP + 35.5403 Water + 0.079264 L-histidine + 0.2418 L-isoleucine + 0.0030965 potassium + 0.02504 KDO(2)-lipid IV(A) with laurate + 0.37539 L-leucine + 0.28544 L-lysine + 0.1278 L-methionine + 0.0030965 magnesium + 0.0030965 Mn2+ + 0.0030965 Menaquinone 8 + 0.0030965 Nicotinamide adenine dinucleotide + 0.0030965 Nicotinamide adenine dinucleotide phosphate + 0.010648 phosphatidylethanolamine (dioctadecanoyl, n-C18:0) + 0.010648 Phosphatidylethanolamine (14-methyl-hexadecanoyl, anteiso-C17) + 0.010648 Phosphatidylethanolamine (15-methyl-hexadecanoyl, iso-C17) + 0.010648 Phosphatidylglycerol (dioctadecanoyl, n-C18:0) + 0.010648 Phosphatidylglycerol (14-methyl-hexadecanoyl, anteiso-C17) + 0.010648 Phosphatidylglycerol (15-methyl-hexadecanoyl, iso-C17) + 0.15452 L-phenylalanine + 0.0030965 Protoheme + 0.18435 L-proline + Protein biosynthesis + 0.0030965 Putrescine + 0.0030965 Pyridoxal 5-phosphate + 0.0030965 Ubiquinone-8 + 0.0030965 Riboflavin + RNA transcription + 0.17946 L-serine + 0.0030965 Siroheme + 0.0030965 sulfate + 0.0030965 Spermidine + 0.0030965 5,6,7,8-Tetrahydrofolate + 0.0030965 Thiamine diphosphate + 0.21107 L-threonine + 0.047202 L-tryptophan + 0.12068 L-tyrosine + 0.025011 Undecaprenyl diphosphate + 0.090832 UTP + 0.35223 L-valine + 0.0030965 Zinc => 0.025011 Peptidoglycan polymer (n-1 subunits) + 40 ADP + 0.0030965 apoprotein + Produced biomass + 0.0030965 Cobinamide + 0.0030965 5,6-Dimethylbenzimidazole + 40 proton + 39.9969 hydrogenphosphate + 0.4846 Diphosphate